Steroid degradation - Cohnella herbarum
KEGG pathway cheb00984
Organism: Cohnella herbarum (Prokaryotes > Bacteria > Bacilli > Cohnella)
Projected from a reference pathway through KEGG orthologs, so not all of it need apply to this organism.
Class: Metabolism > Xenobiotics biodegradation and metabolism

Reactions
- 3-[(3aS,4S,5R,7aS)-5-Hydroxy-7a-methyl-1-oxooctahydro-1H-inden-4-yl]-3-oxopropanoyl-CoA => Acetyl-CoA + (3aS,4S,5R,7aS)-5-Hydroxy-7a-methyl-1-oxooctahydro-1H-indene-4-carboxyl-CoA. 3-[(3aS,4S,5R,7aS)-5-Hydroxy-7a-methyl-1-oxooctahydro-1H-inden-4-yl]-3-oxopropanoyl-CoA + CoA <=> (3aS,4S,5R,7aS)-5-Hydroxy-7a-methyl-1-oxooctahydro-1H-indene-4-carboxyl-CoA + Acetyl-CoA (R13479, EC 2.3.1.16). Catalysed by acetyl-CoA acyltransferase: HH215_28675.
- 9-Carboxy-6-methyl-3,7-dioxononanoyl-CoA => Acetyl-CoA + 7-Carboxy-4-methyl-5-oxoheptanoyl-CoA. 9-Carboxy-6-methyl-3,7-dioxononanoyl-CoA + CoA <=> 7-Carboxy-4-methyl-5-oxoheptanoyl-CoA + Acetyl-CoA (R13483, EC 2.3.1.16). Catalysed by acetyl-CoA acyltransferase: HH215_28675.
- 3,24-Dioxocholest-4-en-26-oyl-CoA => Propanoyl-CoA + 3-Oxochol-4-en-24-oyl-CoA. 3,24-Dioxocholest-4-en-26-oyl-CoA + CoA <=> 3-Oxochol-4-en-24-oyl-CoA + Propanoyl-CoA (R13467, EC 2.3.1.16). Catalysed by acetyl-CoA acyltransferase: HH215_28675.
- 3,22-Dioxochol-4-en-24-oyl-CoA => Acetyl-CoA + 3-Oxopregnene-20-carboxyl-CoA. 3,22-Dioxochol-4-en-24-oyl-CoA + CoA <=> 3-Oxopregnene-20-carboxyl-CoA + Acetyl-CoA (R13471, EC 2.3.1.16). Catalysed by acetyl-CoA acyltransferase: HH215_28675.
